Organism: Halanaerobium saccharolyticum subsp. saccharolyticum DSM 6643. Proteins placed by automatic annotation (unreviewed entries).

Sub-pathway: dimethylallyl diphosphate from (2E)-4-hydroxy-3-methylbutenyl diphosphate
Step 1 of 1: 4-hydroxy-3-methylbut-2-enyl diphosphate reductase (EC 1.17.7.4). Genes: ispH (HSACCH_01367, M5E1P8)
  isopentenyl diphosphate + 2 oxidized [2Fe-2S]-[ferredoxin] + H2O = (2E)-4-hydroxy-3-methylbut-2-enyl diphosphate + 2 reduced [2Fe-2S]-[ferredoxin] + 2 H(+) [RHEA:24488]
  dimethylallyl diphosphate + 2 oxidized [2Fe-2S]-[ferredoxin] + H2O = (2E)-4-hydroxy-3-methylbut-2-enyl diphosphate + 2 reduced [2Fe-2S]-[ferredoxin] + 2 H(+) [RHEA:24825]

Pathway: dimethylallyl diphosphate biosynthesis (isoprenoid biosynthesis) in Halanaerobium saccharolyticum subsp. saccharolyticum DSM 6643.
